One subsystem of Gut microbiome atlas model msp_0346, a genome-scale metabolic model of Lachnoclostridium sp. SNUG30386 / [Clostridium] sp. CAG:43 (metagenomic species pangenome msp_0346): 10 reactions.
The model file names no subsystems; reactions are grouped by the subsystem or pathway that their identifiers have in BiGG, VMH, KEGG or MetaCyc, so a group may be only a fragment of its pathway.

1. 1-(5-Phospho-D-ribosyl)-ATP:pyrophosphate phosphoribosyl-transferase, EC 2.4.2.17
   ATP + PRPP → PPi + Phosphoribosyl-ATP  (cytosol)

2. Phosphoribosyl-ATP pyrophosphohydrolase, EC 3.6.1.31
   H2O + Phosphoribosyl-ATP → PPi + Phosphoribosyl-AMP  (cytosol)

3. 1-(5-phospho-D-ribosyl)-AMP 1,6-hydrolase, EC 3.5.4.19
   H2O + Phosphoribosyl-AMP ⇌ phosphoribosylformiminoaicar-phosphate  (cytosol)

4. N-(5'-Phospho-D-ribosylformimino)-5-amino-1-, EC 5.3.1.16
   phosphoribosylformiminoaicar-phosphate ⇌ phosphoribulosylformimino-AICAR-phosphate  (cytosol)

5. Imidazole-glycerol-3-phosphate synthase, EC 2.4.2.-, 4.1.3.-, 4.3.2.10
   L-Glutamine + phosphoribulosylformimino-AICAR-phosphate → L-Glutamate + H+ + D-erythro-imidazol-glycerol-phosphate + AICAR  (cytosol)

6. 5-Formiminotetrahydrofolate:L-glutamate N-formiminotransferase, EC 2.1.2.5
   L-Glutamate + 5-Formiminotetrahydrofolate ⇌ Tetrahydrofolate + N-Formimino-L-glutamate  (cytosol)

7. 5-Amino-2-oxopentanoate:2-oxoglutarate aminotransferase, EC 2.6.1.9
   2-Oxoglutarate + L-histidinol-phosphate ⇌ L-Glutamate + imidazole acetol-phosphate  (cytosol)

8. D-erythro-1-(Imidazol-4-yl)glycerol 3-phosphate hydro-lyase, EC 4.2.1.19
   D-erythro-imidazol-glycerol-phosphate → H2O + imidazole acetol-phosphate  (cytosol)

9. 4-imidazolone-5-propanoate amidohydrolase, EC 3.5.2.7
   H2O + 4-Imidazolone-5-propanoate → N-Formimino-L-glutamate  (cytosol)

10. L-Histidinol-phosphate phosphohydrolase, EC 3.1.3.15
   H2O + L-histidinol-phosphate → Phosphate + H+ + L-Histidinol  (cytosol)

Subsystem: Histidine metabolism